One subsystem of AGORA2 Lactobacillus algidus CMTALT10, a genome-scale metabolic model of Lactobacillus algidus CMTALT10, version 2.01: 3 reactions and 1 gene.
Reactions are grouped by the subsystem they have in other AGORA2 strains.

1. Acetyl Coenzyme A Acp Transacylase, EC 2.3.1.38
   acyl carrier protein + Acetyl-CoA <-> Acetyl-ACP + CoA  (cytoplasm)
   Genes: unknown gene and LALCM10_RS05990

2. fatty-acyl-ACP hydrolase, reversed, EC 3.1.4.14
   acyl carrier protein + H+ + octadecanoate (n-C18:0) -> H2O + Octadecanoyl-ACP (n-C18:0ACP)  (cytoplasm)

3. Malonyl Coenzyme A-Acp Transacylase, EC 2.3.1.85
   acyl carrier protein + Malonyl-CoA <-> CoA + Malonyl-[acyl-carrier protein]  (cytoplasm)

Subsystem: Fatty acid oxidation